Organism: Rhizobium mesoamericanum STM3625. Proteins placed by automatic annotation (unreviewed entries).

Member: cytochrome-c oxidase (EC 7.1.1.9). Genes: coxA (BN77_1824, K0PTM0), ctaD (BN77_p10062, K0PWI4), coxN (BN77_0102, K0PXE7), fixN (BN77_p10226, K0PYD7), fixN (BN77_p270017, K0Q6S0)
  4 Fe(II)-[cytochrome c] + O2 + 8 H(+)(in) = 4 Fe(III)-[cytochrome c] + 2 H2O + 4 H(+)(out) [RHEA:11436]
Other members. Genes: fixPf (BN77_p10224, K0PQQ9), fixPf (BN77_p270015, K0Q5V5)

Pathway: oxidative phosphorylation (energy metabolism) in Rhizobium mesoamericanum STM3625.
